Chromatin organisation > nucleosome remodeling > ALC1 chromatin remodeling complex
Marchantia polymorpha, MapMan bin assignment (MapMan store resource 538)

Identifier: 12.4.5
Parent bin: Chromatin organisation > nucleosome remodeling
Child terms with annotated genes: Chromatin organisation > nucleosome remodeling > ALC1 chromatin remodeling complex > ATPase component ALC1 (1)

Chromatin organisation > nucleosome remodeling > ALC1 chromatin remodeling complex > ATPase component ALC1 (1):
mapoly0049s0091
